Sphingolipid metabolism overview
Organism: Equus caballus. WikiPathways WP4725.
This pathway was inferred from Mus musculus pathway [WP4344_107206.gpml] with a 92.0% conversion rate.
Classified as: sphingomyelin metabolic pathway; sphingolipid biosynthetic pathway; sphingolipid metabolic pathway

This pathway is inspired by the Lipidmaps>Sphingolipids pathway [1].
Sphingolipids are a class of lipids, which act as signal transduction and cell recognition molecules.
This pathway provides an overview of the different tail lengths (on the right), which are used to convert sphinganine to DH-ceramide. All products are annotated with a lipid-class identifier.
The integrated pathway can be found here.

Interactions:
- (CoA(16:0), CoA(18:0), CoA(20:0), CoA(22:0), CoA(24:0), CoA(24:1), CoA(26:0), CoA(26:1)) + Sphinganine => DH-Ceramide
- DH-Ceramide -> DH-Cer-1-P (catalysed by CERK)
- DH-Ceramide => DH-SM (catalysed by (SGMS1, SGMS2); Rhea 44621)
- DH-Ceramide => DH-Glc-Cer (catalysed by UGCG)
- DH-Ceramide => DH-Gal-Cer (catalysed by UGT8)
- DH-Ceramide => Ceramide (catalysed by (DEGS1, DEGS2); Rhea 46545; EC:1.14.19.17)
- DH-SM => DH-Ceramide + NP type B (catalysed by SMPD1)
- Ceramide => Gal-Cer (catalysed by UGT8; Rhea 13094; EC:2.4.1.47)
- Ceramide => Glc-Cer (catalysed by UGCG; Rhea 12089; EC:2.4.1.80)
- Ceramide => SM (catalysed by (SGMS1, SGMS2); Rhea 18766; EC2.7.8.27)
- Ceramide => Cer-1-P (catalysed by CERK; Rhea 17930; EC:2.7.1.138)
- Ceramide => Sphingosine (catalysed by ASAH1; Rhea 20857; EC:3.5.1.23)
- Glc-Cer => Ceramide (catalysed by (GBA (GBA1), GBA2, GBA3); Rhea 13270; EC:3.2.1.45)
- SM => Ceramide + NP type B (catalysed by SMPD1; Rhea 19254; 3.1.4.12)
- Sphingosine => Sphingosine-1-phosphate (catalysed by (SPHK2, SPHK1); Rhea 35848; EC:2.7.1.91)
- Sphingosine-1-phosphate => Sphingosine (catalysed by (PLPP1, PLPP3, PLPP2); Rhea 27519)
- Sphingosine-1-phosphate => (2E)-hexadecenal + Ethanolamine-phosphate (catalysed by SGPL1; Rhea 33508; EC:4.1.2.27)
- CoA(16:0) => DH-Ceramide (catalysed by (CERS4, CERS6))
- Palmitoyl-CoA + Serine => 3-keto-sphinganine (catalysed by (SPTLC1, SPTLC2); Rhea 14762; EC:2.3.1.50)
- 3-keto-sphinganine => Sphinganine (catalysed by KDSR; Rhea 22642; EC:1.1.1.102)
- Sphinganine + ATP => Sphinganine-1-phosphate + ADP (catalysed by (SPHK2, SPHK1); Rhea 15466; EC:2.7.1.91)
- Sphinganine-1-phosphate + H₂O => Sphinganine (catalysed by (SGPP1, SGPP2); Rhea 27515; PMID 11756451)
- Sphinganine-1-phosphate => Hexadecanal + Ethanolamine-phosphate (catalysed by SGPL1; Rhea 18594; EC:4.1.2.27)
- CoA(18:0) => DH-Ceramide (catalysed by (CERS4, CERS1))
- CoA(20:0) => DH-Ceramide (catalysed by CERS4)
- CoA(22:0) => DH-Ceramide (catalysed by CERS4)
- CoA(24:0) => DH-Ceramide (catalysed by CERS2)
- CoA(24:1) => DH-Ceramide (catalysed by CERS2)
- CoA(26:0) => DH-Ceramide (catalysed by CERS3)
- CoA(26:1) => DH-Ceramide (catalysed by CERS3)

Genes and proteins (28): PLPP1, CERK, SGPP1, ASAH1, SGMS1, SPHK2, SGPL1, UGCG, GBA1, SPTLC1, SPHK1, DEGS1, KDSR, SPTLC2, CERS4, CERS6, SMPD1, DEGS2, SGMS2, PLPP3, PLPP2, UGT8, CERS1, CERS2, CERS3, SGPP2, GBA2, GBA3

Metabolites: ATP, 3-keto-sphinganine, Palmitoyl-CoA, Serine, Hexadecanal, Ethanolamine-phosphate, H₂O, Sphingosine, Sphinganine, Sphinganine-1-phosphate, DH-Ceramide, Ceramide, Cer-1-P, DH-Cer-1-P, SM, Glc-Cer, DH-SM, DH-Glc-Cer, Gal-Cer, DH-Gal-Cer, Sphingosine-1-phosphate, (2E)-hexadecenal, CoA(16:0), CoA(18:0), CoA(20:0), CoA(22:0), CoA(24:0), CoA(24:1), CoA(26:0), CoA(26:1), ADP

Diagram labels: N-acyl chains:
Notes on components:
- Palmitoyl-CoA: aka CoA(16:0)
- PLPP2: Also known as PLPP2
- CoA(22:0): AKA "Coenzyme A, S-​docosanoate"
- CoA(24:0): AKA "Coenzyme A, S-​(tetracosanoate)​"
- CoA(24:1): AKA "Coenzyme A, S-​(15Z)​-​15-​tetracosenoate"
- CoA(26:0): AKA "Coenzyme A, S-​hexacosanoate"
Literature for components:
- 3-keto-sphinganine: PMID 12011104
- Palmitoyl-CoA: PMID 12011104
- Serine: PMID 12011104
- SPTLC1: PMID 19416851
- SPTLC2: PMID 19416851
- Sphinganine: PMID 12011104
- DH-Ceramide: PMID 12011104
- Ceramide: PMID 12011104
References:
- Le Stunff H et al. (2002) Characterization of murine sphingosine-1-phosphate phosphohydrolase. J Biol Chem. PMID 11756451
- Merrill AH Jr (2002) De novo sphingolipid biosynthesis: a necessary, but dangerous, pathway. J Biol Chem. PMID 12011104
- Dennis EA et al. . PMID 20923771
- Han G et al. (2009) Identification of small subunits of mammalian serinepalmitoyltransferase that confer distinct acyl-CoA substrate specificities. Proc Natl Acad Sci U S A. PMID 19416851